Central Metabolism in Thermus oshimai JL 2
Subsystem of EMBL GEMs Thermus oshimai JL 2, a genome-scale metabolic model of Thermus oshimai JL 2. It holds 6 reactions and 8 genes.
The model file names no subsystems; reactions are grouped by the subsystem or pathway that their identifiers have in BiGG, VMH, KEGG or MetaCyc, so a group may be only a fragment of its pathway.

1. Glycerol-3-phosphate dehydrogenase (FAD) (G3PD), EC 1.1.99.5
   FAD + Glycerol 3-phosphate -> Dihydroxyacetone phosphate + FADH2  (cytosol)
   Genes: WP_016329087.1

2. Isobutyryl-CoA mutase (IBTMr), EC 5.4.99.13
   Butanoyl-CoA <-> Isobutyryl-CoA  (cytosol)
   Genes: WP_016329392.1 and WP_016329495.1

3. Inositol 2-dehydrogenase (INS2D), EC 1.1.1.18
   Myo-Inositol + NAD+ -> H+ + NADH + 2-Inosose  (cytosol)
   Genes: WP_015065405.1

4. Pyruvate synthase (POR)
   CoA + Pyruvate + Ferredoxin (oxidized form 4:2) -> Acetyl-CoA + CO2 + H+ + Ferredoxin (reduced form 4:2)  (cytosol)
   Genes: WP_016329727.1

5. Pyruvate,phosphate dikinase. (PPDK), EC 2.7.9.1
   ATP + Phosphate + Pyruvate -> AMP + H+ + Phosphoenolpyruvate + Diphosphate  (cytosol)
   Genes: WP_016328443.1

6. Ribulose-bisphosphate carboxylase (RBPC), EC 4.1.1.39
   CO2 + H2O + D-Ribulose 1,5-bisphosphate -> 2 3-Phospho-D-glycerate + 2 H+  (cytosol)
   Genes: WP_016329933.1 and WP_016329934.1